Organism: Pannonibacter phragmitetus. Proteins placed by automatic annotation (unreviewed entries).

Sub-pathway: pyridoxal 5'-phosphate from pyridoxine 5'-phosphate
Step 1 of 1: pyridoxal 5'-phosphate synthase (EC 1.4.3.5). Genes: pdxH (APZ00_00570, A0A0U3PDT3)
  pyridoxine 5'-phosphate + O2 = pyridoxal 5'-phosphate + H2O2 [RHEA:15149]
  pyridoxamine 5'-phosphate + O2 + H2O = pyridoxal 5'-phosphate + H2O2 + NH4(+) [RHEA:15817]

Pathway: pyridoxal 5'-phosphate salvage (cofactor metabolism) in Pannonibacter phragmitetus.
